One subsystem of EMBL GEMs Draconibacterium orientale FH5, a genome-scale metabolic model of Draconibacterium orientale FH5: 6 reactions and 6 genes.
The model file names no subsystems; reactions are grouped by the subsystem or pathway that their identifiers have in BiGG, VMH, KEGG or MetaCyc, so a group may be only a fragment of its pathway.

- H2O + NAD+ + Aminoacetaldehyde -> Glycine + H+ + NADH in the cytosol. Aldehyde dehydrogenase  aminoacetaldehyde  NAD, no gene assigned.
- L-Arabinose + H+ + NADPH <-> NADP+ + L Arabinitol in the cytosol. Arabinose reductase (EC 1.1.1.2, 1.1.1.21), encoded by BMW53_RS00280 or WP_038564403.1.
- 2 Glyoxylate + H+ -> CO2 + 2 Hydroxy 3 oxopropanoate in the cytosol. Glyoxalate carboligase (EC 4.1.1.47), no gene assigned.
- (R)-Glycerate + NAD+ <-> H+ + NADH + 2 Hydroxy 3 oxopropanoate in the cytosol. 2 hydroxy 3 oxopropionate reductase  NAD (EC 1.1.1, 1.1.1.60), encoded by BMW53_RS16580.
- 3 H2O + Alpha L Arabinan -> 3 L-Arabinose in the extracellular space. Alpha N arabinofuranosidase, encoded by BMW53_RS09360 or BMW53_RS09430.
- Beta D glucose 6 phosphate <-> Beta D Glucose 1 phosphate in the cytosol. B phosphoglucomutase (EC 5.4.2.6), encoded by BMW53_RS02225.

Genes: BMW53_RS00280, WP_038564403.1, BMW53_RS16580, BMW53_RS09360, BMW53_RS09430, BMW53_RS02225

Subsystem: Carbohydrates and related molecules